Tars3
Organism: Rattus norvegicus (translated from human by orthology)
Evidence: text mining, prediction, high-throughput screens or automatic expansion of pathway diagrams; not curated as such by hand
Identifier: A0A8I6AAW1

Text-mined or predicted regulation:
E2f4 regulates transcription of Tars3 [HTRIdb, PAZAR, DoRothEA confidence D; PMID 17531812]
Transcription factors without a cited paper, each regulates transcription of Tars3: A0A8I5ZMQ8, Foxa1, Gata2, Tp53 [PAZAR, DoRothEA confidence D]; Esr2, Hes1 [ReMap, DoRothEA confidence D]; Tfap2c [HOCOMOCO, PAZAR, DoRothEA confidence C]